# Coenzyme metabolism > iron-sulfur cluster assembly machinery > cytosolic CIA system > transfer phase > carrier protein (CIA2/AE7)

Organism: Citrus clementina
Source: MapMan bin assignment (PLAZA 5.0)

Genes assigned to this bin (2):
- LOC18042758 (protein AE7)
- LOC18037028 (protein AE7-like 1)

Identifier: 7.11.3.2.2
Parent bin: Coenzyme metabolism > iron-sulfur cluster assembly machinery > cytosolic CIA system > transfer phase
